Organism: Chlorobaculum tepidum TLS, genome GCF_000006985.1 (Chlorobiota); 9 of 9 orthologous groups of one pathway present.

- LpxA, Acyl-[acyl carrier protein]--UDP-N-acetylglucosamine O-acyltransferase (COG1043; EC 2.3.1.129): AYT24_RS09065 (WP_010933664.1, 264 aa)
  a (3R)-hydroxyacyl-[ACP] + UDP-N-acetyl-alpha-D-glucosamine = a UDP-3-O-[(3R)-3-hydroxyacyl]-N-acetyl-alpha-D-glucosamine + holo-[ACP]
- LpxC, UDP-3-O-acyl-N-acetylglucosamine deacetylase (COG0774; EC 3.5.1.108): AYT24_RS07490 (WP_010933326.1, 467 aa)
  a UDP-3-O-[(3R)-3-hydroxyacyl]-N-acetyl-alpha-D-glucosamine + H2O = a UDP-3-O-[(3R)-3-hydroxyacyl]-alpha-D-glucosamine + acetate
- LpxD, UDP-3-O-[3-hydroxymyristoyl] glucosamine N-acyltransferase (COG1044; EC 2.3.1.191): AYT24_RS06165 (WP_010933028.1, 353 aa), AYT24_RS07080 (WP_010933230.1, 409 aa)
  a UDP-3-O-[(3R)-3-hydroxyacyl]-alpha-D-glucosamine + a (3R)-hydroxyacyl-[ACP] = a UDP-2-N,3-O-bis[(3R)-3-hydroxyacyl]-alpha-D-glucosamine + holo-[ACP] + H(+)
- LpxB, Lipid A disaccharide synthetase (COG0763; EC 2.4.1.182): AYT24_RS01390 (WP_010931972.1, 382 aa)
  a lipid X + a UDP-2-N,3-O-bis[(3R)-3-hydroxyacyl]-alpha-D-glucosamine = a lipid A disaccharide + UDP + H(+)
- LpxK, Tetraacyldisaccharide-1-P 4'-kinase (Lipid A 4'-kinase) (COG1663; EC 2.7.1.130): AYT24_RS07560 (WP_164927066.1, 350 aa)
  a lipid A disaccharide + ATP = a lipid IVA + ADP + H(+)
- KdsA, 3-deoxy-D-manno-octulosonic acid (KDO) 8-phosphate synthase (COG2877; EC 2.5.1.55): AYT24_RS00435 (WP_010931782.1, 280 aa)
  D-arabinose 5-phosphate + phosphoenolpyruvate + H2O = 3-deoxy-alpha-D-manno-2-octulosonate-8-phosphate + phosphate
- KdsB, CMP-2-keto-3-deoxyoctulosonic acid synthetase (COG1212; EC 2.7.7.38): AYT24_RS08280 (WP_010933490.1, 248 aa)
  3-deoxy-alpha-D-manno-oct-2-ulosonate + CTP = CMP-3-deoxy-beta-D-manno-octulosonate + diphosphate
- KdtA, 3-deoxy-D-manno-octulosonic-acid transferase (COG1519; EC 2.4.99.12;EC 2.4.99.13): AYT24_RS02780 (WP_010932280.1, 428 aa)
  a lipid IVA + CMP-3-deoxy-beta-D-manno-octulosonate = an alpha-Kdo-(2->6)-lipid IVA + CMP + H(+); an alpha-Kdo-(2->6)-lipid IVA + CMP-3-deoxy-beta-D-manno-octulosonate = an alpha-Kdo-(2->4)-alpha-Kdo-(2->6)-lipid IVA + CMP + H(+)
- LpxP, Palmitoleoyl-ACP: Kdo2-lipid-IV acyltransferase (COG1560; EC 2.3.1.242): AYT24_RS01075 (WP_010931905.1, 310 aa)
  (9Z)-hexadecenoyl-[ACP] + alpha-Kdo-(2->4)-alpha-Kdo-(2->6)-lipid IVA (E. coli) = (9Z)-hexadecenoyl-(Kdo)2-lipid IVA (E. coli) + holo-[ACP]

Pathway or system: Lipid A biosynthesis.
